Organism: Punica granatum
Source: MapMan bin assignment (PLAZA 5.0)

Genes assigned to this bin (6):
PGR042G1609, PGR042G1997, PGR044G0648, PGR142G2497, PGR142G3355, PGR142G3521

MapMan bin: Amino acid metabolism > degradation > branched-chain amino acid > 3-hydroxyisobutyryl-CoA hydrolase (CHY)
Identifier: 4.2.7.4
Parent bin: Amino acid metabolism > degradation > branched-chain amino acid
